16bestgem Pythium ultimum: L-serine biosynthesis II
Organism: Globisporangium ultimum
3 reactions and 7 genes.

reaction | equation | compartment | EC | gene rule | PMID
HYDROXYPYRUVATE-REDUCTASE-RXN: D-Glycerate:NADP+ 2-oxidoreductase | D-glycerate + NAD(P)+ <=> hydroxypyruvate + NAD(P)H + H+ | cytosol | - | (PYU1_T013766) or (PYU1_T005898 and PYU1_T000399 and PYU1_T000401) | -
SERINE--GLYOXYLATE-AMINOTRANSFERASE-RXN: L-Serine:glyoxylate aminotransferase | glyoxylate + L-serine <=> hydroxypyruvate + glycine | cytosol | - | (PYU1_T012562) or (PYU1_T003881) or (PYU1_T003878) | -
SERINE--PYRUVATE-AMINOTRANSFERASE-RXN: L-Serine:pyruvate aminotransferase | pyruvate + L-serine <=> L-alanine + hydroxypyruvate | cytosol | - | (PYU1_T012562) or (PYU1_T003881) or (PYU1_T003878) | -

Genes: PYU1_T013766, PYU1_T005898, PYU1_T000399, PYU1_T000401, PYU1_T012562, PYU1_T003881, PYU1_T003878